Organism: Oryza sativa Kitaake
Source: MapMan bin assignment (PLAZA 5.0)

Ornithine (9):
OsKitaake02g293600, OsKitaake03g131200, OsKitaake03g224200, OsKitaake03g257700, OsKitaake04g216600, OsKitaake05g021900, OsKitaake07g132500, OsKitaake07g208800, OsKitaake10g143700

Arginine (5):
OsKitaake02g304100, OsKitaake12g078600, OsKitaake03g150100, OsKitaake01g214200, OsKitaake02g302200

Gamma-aminobutyrate (5):
OsKitaake03g102500, OsKitaake03g318000, OsKitaake04g146100, OsKitaake04g146500, OsKitaake08g180800

Proline (4):
OsKitaake01g399300 OsKitaake01g471700 OsKitaake03g269400 OsKitaake05g184000

MapMan bin: Amino acid metabolism > biosynthesis > glutamate family > glutamate-derived amino acids
Identifier: 4.1.1.1
Parent bin: Amino acid metabolism > biosynthesis > glutamate family
Child terms with annotated genes: Amino acid metabolism > biosynthesis > glutamate family > glutamate-derived amino acids > ornithine (9); Amino acid metabolism > biosynthesis > glutamate family > glutamate-derived amino acids > arginine (5); Amino acid metabolism > biosynthesis > glutamate family > glutamate-derived amino acids > gamma-aminobutyrate (GABA) (5); Amino acid metabolism > biosynthesis > glutamate family > glutamate-derived amino acids > proline (4)
